Gut microbiome atlas model msp_1866: Fructose and mannose metabolism
Organism: unclassified Clostridium (metagenomic species pangenome msp_1866)
3 reactions.
The model file names no subsystems; reactions are grouped by the subsystem or pathway that their identifiers have in BiGG, VMH, KEGG or MetaCyc, so a group may be only a fragment of its pathway.

1. GTP:alpha-D-mannose-1-phosphate guanylyltransferase, EC 2.7.7.13
   GTP + D-Mannose1-phosphate <-> PPi + GDP-mannose  (cytosol)

2. Protein-N(pai)-phosphohistidine:sugar N(pai)-phosphotransferase, EC 2.7.1.69
   H+ + D-Mannitol + Protein N-pros-phosphohistidine -> D-mannitol-1-phosphate + Protein histidine  (cytosol)

3. Protein-N(pai)-phosphohistidine:sugar N(pai)-phosphotransferase, EC 2.7.1.69
   H+ + D-Fructose + Protein N-pros-phosphohistidine -> D-fructose-1-phosphate + Protein histidine  (cytosol)